Organism: Enterococcus cecorum DSM 20682 = ATCC 43198. Proteins placed by automatic annotation (unreviewed entries).

Member: purine-nucleoside phosphorylase (EC 2.4.2.1). Genes: OMO_02028 (S1R0H1)
  a purine 2'-deoxy-D-ribonucleoside + phosphate = a purine nucleobase + 2-deoxy-alpha-D-ribose 1-phosphate [RHEA:36431]

Pathway: purine nucleoside salvage (purine metabolism) in Enterococcus cecorum DSM 20682 = ATCC 43198.
